# Glycerophospholipid metabolism - Methylobacter sp. S3L5C
KEGG pathway mesl00564
Organism: Methylobacter sp. S3L5C (Prokaryotes > Bacteria > other Gammaproteobacteria > Methylobacter)
Genes are placed on KEGG's reference pathway by orthology. The organism may not use every step.
Class: Metabolism > Lipid metabolism

[Phosphatidylethanolamine (PE) biosynthesis, PA => PS => PE (module M00093, complete in this genome)]
(1) Phosphatidate => CDP-diacylglycerol. CTP + Phosphatidate <=> Diphosphate + CDP-diacylglycerol (R01799, EC 2.7.7.41). Catalysed by phosphatidate cytidylyltransferase: KKZ03_00455.
(2) CDP-diacylglycerol => Phosphatidylserine. CDP-diacylglycerol + L-Serine <=> CMP + Phosphatidylserine (R01800, EC 2.7.8.8). Catalysed by CDP-diacylglycerol---serine O-phosphatidyltransferase: pssA (KKZ03_01245), pssA (KKZ03_08785).
(3) Phosphatidylserine => Phosphatidylethanolamine. Phosphatidylserine <=> Phosphatidylethanolamine + CO2 (R02055, EC 4.1.1.65). Catalysed by phosphatidylserine decarboxylase: psd (KKZ03_03930).

[Further reactions]
  1,2-Diacyl-sn-glycerol => Phosphatidate. ATP + 1,2-Diacyl-sn-glycerol <=> ADP + Phosphatidate (R02240, EC 2.7.1.107). Catalysed by diacylglycerol kinase (ATP): KKZ03_17620.
  sn-Glycero-3-phosphocholine => sn-Glycerol 3-phosphate + Choline. sn-Glycero-3-phosphocholine + H2O <=> Choline + sn-Glycerol 3-phosphate (R01030, EC 3.1.4.46). Catalysed by glycerophosphoryl diester phosphodiesterase: KKZ03_04045, KKZ03_11060.
  sn-Glycerol 3-phosphate <=> Glycerone phosphate. sn-Glycerol 3-phosphate + NAD+ <=> Glycerone phosphate + NADH + H+ (R00842, EC 1.1.1.94). Catalysed by glycerol-3-phosphate dehydrogenase (NAD(P)+): KKZ03_14255.
  1-Acyl-sn-glycerol 3-phosphate => Phosphatidate. Phosphatidate + CoA <=> 1-Acyl-sn-glycerol 3-phosphate + Acyl-CoA (R02241, EC 2.3.1.51). Catalysed by 1-acyl-sn-glycerol-3-phosphate acyltransferase: KKZ03_13100.
  sn-Glycerol 3-phosphate <=> Glycerone phosphate. sn-Glycerol 3-phosphate + NADP+ <=> Glycerone phosphate + NADPH + H+ (R00844, EC 1.1.1.94). Catalysed by glycerol-3-phosphate dehydrogenase (NAD(P)+): KKZ03_14255.
  sn-Glycerol 3-phosphate => 1-Acyl-sn-glycerol 3-phosphate. Acyl phosphate + sn-Glycerol 3-phosphate <=> 1-Acyl-sn-glycerol 3-phosphate + Orthophosphate (R12241, EC 2.3.1.275). Catalysed by acyl phosphate:glycerol-3-phosphate acyltransferase: plsY (KKZ03_01835).
  Ethanolamine <=> Acetaldehyde. Ethanolamine <=> Acetaldehyde + Ammonia (R00749, EC 4.3.1.7). Catalysed by ethanolamine ammonia-lyase large subunit: KKZ03_04550; ethanolamine ammonia-lyase small subunit: eutC (KKZ03_04545).
  sn-Glycero-3-phosphoethanolamine => Ethanolamine + sn-Glycerol 3-phosphate. sn-Glycero-3-phosphoethanolamine + H2O <=> Ethanolamine + sn-Glycerol 3-phosphate (R01470, EC 3.1.4.46). Catalysed by glycerophosphoryl diester phosphodiesterase: KKZ03_04045, KKZ03_11060.
  2-Acyl-sn-glycero-3-phosphoethanolamine => Phosphatidylethanolamine. Acyl-[acyl-carrier protein] + 2-Acyl-sn-glycero-3-phosphoethanolamine <=> Acyl-carrier protein + Phosphatidylethanolamine (R04864, EC 2.3.1.40). Catalysed by acyl-[acyl-carrier-protein]-phospholipid O-acyltransferase / long-chain-fatty-acid--[acyl-carrier-protein] ligase: KKZ03_05780.
  CDP-diacylglycerol => Phosphatidylglycerophosphate. CDP-diacylglycerol + sn-Glycerol 3-phosphate <=> CMP + Phosphatidylglycerophosphate (R01801, EC 2.7.8.5). Catalysed by CDP-diacylglycerol---glycerol-3-phosphate 3-phosphatidyltransferase: KKZ03_21250, pgsA (KKZ03_08585).
  Phosphatidylglycerophosphate => Phosphatidylglycerol. Phosphatidylglycerophosphate + H2O <=> Phosphatidylglycerol + Orthophosphate (R02029, EC 3.1.3.27). Catalysed by phosphatidylglycerophosphatase A: KKZ03_15035.

[Modules complete in this genome]
  Phosphatidylethanolamine (PE) biosynthesis, PA => PS => PE (M00093)
